(S)-allantoin degradation in Streptomyces capillispiralis

Class: Nitrogen metabolism. Proteins placed by automatic annotation (unreviewed entries).

Sub-pathway: (S)-ureidoglycolate from allantoate (aminidohydrolase route)
Step 1 of 1: allantoicase (EC 3.5.3.4). Genes: alc (FHX78_111150, A0A561TAU0)
  allantoate + H2O = (S)-ureidoglycolate + urea [RHEA:11016]
